Organism: Salinibacillus kushneri. Proteins placed by automatic annotation (unreviewed entries).

Sub-pathway: 7,8-dihydroneopterin triphosphate from GTP
Step 1 of 1: GTP cyclohydrolase I (EC 3.5.4.16). Genes: folE2 (SAMN05421676_104238, A0A1I0DZW3)
  GTP + H2O = 7,8-dihydroneopterin 3'-triphosphate + formate + H(+) [RHEA:17473]

Pathway: 7,8-dihydroneopterin triphosphate biosynthesis (cofactor biosynthesis) in Salinibacillus kushneri.
